Organism: Erigeron canadensis
Source: MapMan bin assignment (PLAZA 5.0)

Protein (3):
ECA232G3337, ECA238G0126, ECA246G1988

Regulatory protein (2):
ECA232G3402, ECA238G1388

Regulatory protein (6):
ECA232G1968 ECA232G3816 ECA238G3827 ECA246G1079 ECA246G4727 ECA246G4904

Matrix polysaccharide-trafficking kinesin (2):
ECA232G3828, ECA247G3542

MapMan bin: Cell wall organisation > cellulose > cellulose synthase complex (CSC) > microtubule-dependent CSC insertion
Identifier: 21.1.1.4
Parent bin: Cell wall organisation > cellulose > cellulose synthase complex (CSC)
Child terms with annotated genes: Cell wall organisation > cellulose > cellulose synthase complex (CSC) > microtubule-dependent CSC insertion > microtubule-interacting protein (CC) (3); Cell wall organisation > cellulose > cellulose synthase complex (CSC) > microtubule-dependent CSC insertion > regulatory protein (CSI) (2); Cell wall organisation > cellulose > cellulose synthase complex (CSC) > microtubule-dependent CSC insertion > regulatory protein (CMU) (6); Cell wall organisation > cellulose > cellulose synthase complex (CSC) > microtubule-dependent CSC insertion > matrix polysaccharide-trafficking kinesin (FRA) (2)
